One subsystem of Path2Models BMID000000140751, a genome-scale metabolic model of Geobacillus sp. (strain Y4.1MC1): 8 reactions and 12 genes.
The model assigns no subsystems; reactions are grouped by the KEGG pathway of their KEGG reaction, so a group may be only a fragment of its pathway. Arrows are two-way because the pipeline did not curate directions.

1. 5,10-Methylenetetrahydrofolate:glycine hydroxymethyltransferase, EC 2.1.2.1
   (6R)-5,10-methylenetetrahydrofolate + H2O + glycine <-> L-serine + (6S)-5,6,7,8-tetrahydrofolate  (intracellular)
   Genes: GY4MC1_3708 or GY4MC1_1140 or MetaCyc_GHT2_3826_MONOMER
   KEGG R00945

2. alpha-Aminopropiononitrile aminohydrolase, EC 3.5.5.1
   H(+) + 2 H2O + alpha-aminopropionitrile <-> NH4(+) + alanine  (intracellular)
   Genes: GY4MC1_1997
   KEGG R03542

3. L-Asparagine amidohydrolase, EC 3.5.1.1, 3.5.1.38, 3.5.5.4
   NH4(+) + L-aspartate(1-) <-> L-asparagine zwitterion + H2O  (intracellular)
   Genes: GY4MC1_1321 or GY4MC1_0745 or GY4MC1_3108 or MetaCyc_GHT2_1383_MONOMER
   KEGG R00485

4. L-aspartate:ammonia ligase (AMP-forming), EC 6.3.1.1, 6.3.5.4
   H(+) + diphosphate(3-) + AMP + L-asparagine zwitterion <-> NH4(+) + ATP + L-aspartate(1-)  (intracellular)
   Genes: GY4MC1_0745 or GY4MC1_1321 or GY4MC1_3108 or MetaCyc_GHT2_805_MONOMER or MetaCyc_GHT2_3183_MONOMER
   KEGG R00483

5. gamma-Amino-gamma-cyanobutanoate aminohydrolase, EC 3.5.5.1
   2 H2O + gamma-Amino-gamma-cyanobutanoate <-> NH4(+) + glutamate(1-)  (intracellular)
   Genes: GY4MC1_1997
   KEGG R01887

6. Formamide amidohydrolase, EC 3.5.1.49
   formamide + H2O <-> NH4(+) + formate  (intracellular)
   Genes: MetaCyc_GHT2_2537_MONOMER
   KEGG R00524

7. (5-Glutamyl)-peptide:amino-acid 5-glutamyltransferase, EC 2.3.2.2
   H2O + gamma-Glutamyl-beta-cyanoalanine <-> H(+) + 3-cyano-L-alaninate + L-glutamate  (intracellular)
   Genes: GY4MC1_3675
   KEGG R03970

8. gamma-Glutamyl-beta-aminopropiononitrile amidohydrolase, EC 2.3.2.2
   H2O + gamma-glutamyl-beta-aminopropiononitrile <-> β-aminopropionitrile + L-glutamate  (intracellular)
   Genes: GY4MC1_3675
   KEGG R03971

Genes: GY4MC1_1321, GY4MC1_0745, GY4MC1_3108, MetaCyc_GHT2_1383_MONOMER, GY4MC1_3708, GY4MC1_1140, MetaCyc_GHT2_3826_MONOMER, GY4MC1_1997, GY4MC1_3675, MetaCyc_GHT2_805_MONOMER, MetaCyc_GHT2_3183_MONOMER, MetaCyc_GHT2_2537_MONOMER

Subsystem: Cyanoamino acid metabolism